Pathway: Propanoate metabolism - Ignavigranum ruoffiae
KEGG pathway iru00640
Organism: Ignavigranum ruoffiae (Prokaryotes > Bacteria > Bacilli > Ignavigranum)
Projected from a reference pathway through KEGG orthologs, so not all of it need apply to this organism.
Only part of this genome's gene assignments is listed here.
Class: Metabolism > Carbohydrate metabolism

Reactions
- Propanoyl phosphate <=> Propanoyl-CoA. Propanoyl-CoA + Orthophosphate <=> Propanoyl phosphate + CoA (R00921, EC 2.3.1.8). Catalysed by phosphate acetyltransferase: pta (M0R79_01800).
- 2-Oxobutanoate <=> Propanoyl-CoA. 2-Oxobutanoate + CoA <=> Propanoyl-CoA + Formate (R06987, EC 2.3.1.54). Catalysed by formate C-acetyltransferase: pflB (M0R79_04485).
- Enzyme N6-(dihydrolipoyl)lysine => Enzyme N6-(lipoyl)lysine. Enzyme N6-(dihydrolipoyl)lysine + NAD+ <=> Enzyme N6-(lipoyl)lysine + NADH + H+ (R07618, EC 1.8.1.4). Catalysed by dihydrolipoyl dehydrogenase: lpdA (M0R79_01330), lpdA (M0R79_09070).
- Propanoate <=> Propanoyl-CoA. Acetyl-CoA + Propanoate <=> Acetate + Propanoyl-CoA (R00928, EC 2.8.3.1). Catalysed by propionate CoA-transferase: M0R79_04940.
- Propanoate <=> Propanoyl phosphate. ATP + Propanoate <=> ADP + Propanoyl phosphate (R01353, EC 2.7.2.1). Catalysed by acetate kinase: M0R79_06805.
- (S)-Lactate <=> Lactoyl-CoA. Lactoyl-CoA + Propanoate <=> (S)-Lactate + Propanoyl-CoA (R01449, EC 2.8.3.1). Catalysed by propionate CoA-transferase: M0R79_04940.
